Citrate cycle (TCA cycle) - Serratia rubidaea
KEGG pathway srz00020
Organism: Serratia rubidaea (Prokaryotes > Bacteria > Enterobacteria > Serratia)
Derived from the reference map by orthology, which does not show that the pathway is active here.
Class: Metabolism > Carbohydrate metabolism

The citrate cycle (TCA cycle, Krebs cycle) is an important aerobic pathway for the final steps of the oxidation of carbohydrates and fatty acids. The cycle starts with acetyl-CoA, the activated form of acetate, derived from glycolysis and pyruvate oxidation for carbohydrates and from beta oxidation of fatty acids. The two-carbon acetyl group in acetyl-CoA is transferred to the four-carbon compound of oxaloacetate to form the six-carbon compound of citrate. In a series of reactions two carbons in citrate are oxidized to CO2 and the reaction pathway supplies NADH for use in the oxidative phosphorylation and other metabolic processes. The pathway also supplies important precursor metabolites including 2-oxoglutarate. At the end of the cycle the remaining four-carbon part is transformed back to oxaloacetate. According to the genome sequence data, many organisms seem to lack genes for the full cycle, but contain genes for specific segments.

Citrate cycle (TCA cycle, Krebs cycle) (module M00009, complete in this genome):
1. Acetyl-CoA + Oxaloacetate <=> Citrate. Citrate + CoA <=> Acetyl-CoA + H2O + Oxaloacetate (R00351, EC 2.3.3.1). Catalysed by citrate synthase: AXX16_3915.
2. Citrate <=> Isocitrate. Citrate <=> cis-Aconitate + H2O (R01325, EC 4.2.1.3). Catalysed by aconitate hydratase: AXX16_2721; aconitate hydratase 2 / 2-methylisocitrate dehydratase: AXX16_1342. Then: Isocitrate <=> cis-Aconitate + H2O (R01900, EC 4.2.1.3). Catalysed by aconitate hydratase: AXX16_2721; aconitate hydratase 2 / 2-methylisocitrate dehydratase: AXX16_1342. Alternatively: Citrate <=> Isocitrate (R01324, EC 4.2.1.3). Catalysed by aconitate hydratase: AXX16_2721; aconitate hydratase 2 / 2-methylisocitrate dehydratase: AXX16_1342.
3. Isocitrate => 2-Oxoglutarate. Isocitrate + NADP+ <=> Oxalosuccinate + NADPH + H+ (R01899, EC 1.1.1.42). Catalysed by isocitrate dehydrogenase: AXX16_3255. Then: Oxalosuccinate <=> 2-Oxoglutarate + CO2 (R00268, EC 1.1.1.42). Catalysed by isocitrate dehydrogenase: AXX16_3255. Alternatively: Isocitrate + NADP+ <=> 2-Oxoglutarate + CO2 + NADPH + H+ (R00267, EC 1.1.1.42). Catalysed by isocitrate dehydrogenase: AXX16_3255.
4. 2-Oxoglutarate + Enzyme N6-(lipoyl)lysine => [Dihydrolipoyllysine-residue succinyltransferase] S-succinyldihydrolipoyllysine. 2-Oxoglutarate + Thiamin diphosphate <=> 3-Carboxy-1-hydroxypropyl-ThPP + CO2 (R00621, EC 1.2.4.2). Catalysed by 2-oxoglutarate dehydrogenase E1 component: AXX16_3909. Then: 3-Carboxy-1-hydroxypropyl-ThPP + Enzyme N6-(lipoyl)lysine <=> [Dihydrolipoyllysine-residue succinyltransferase] S-succinyldihydrolipoyllysine + Thiamin diphosphate (R03316, EC 1.2.4.2). Catalysed by 2-oxoglutarate dehydrogenase E1 component: AXX16_3909. Alternatively: 2-Oxoglutarate + Enzyme N6-(lipoyl)lysine <=> [Dihydrolipoyllysine-residue succinyltransferase] S-succinyldihydrolipoyllysine + CO2 (R01700, EC 1.2.4.2). Catalysed by 2-oxoglutarate dehydrogenase E1 component: AXX16_3909.
5. [Dihydrolipoyllysine-residue succinyltransferase] S-succinyldihydrolipoyllysine <=> Succinyl-CoA + Enzyme N6-(dihydrolipoyl)lysine. Succinyl-CoA + Enzyme N6-(dihydrolipoyl)lysine <=> CoA + [Dihydrolipoyllysine-residue succinyltransferase] S-succinyldihydrolipoyllysine (R02570, EC 2.3.1.61). Catalysed by 2-oxoglutarate dehydrogenase E2 component (dihydrolipoamide succinyltransferase): AXX16_3908.
6. Enzyme N6-(dihydrolipoyl)lysine <=> Enzyme N6-(lipoyl)lysine. Enzyme N6-(dihydrolipoyl)lysine + NAD+ <=> Enzyme N6-(lipoyl)lysine + NADH + H+ (R07618, EC 1.8.1.4). Catalysed by dihydrolipoyl dehydrogenase: AXX16_1340.
7. Succinyl-CoA <=> Succinate. ATP + Succinate + CoA <=> ADP + Orthophosphate + Succinyl-CoA (R00405, EC 6.2.1.5). Catalysed by succinyl-CoA synthetase alpha subunit: AXX16_3906; succinyl-CoA synthetase beta subunit: AXX16_3907.
8. Succinate <=> Fumarate. Quinone + Succinate <=> Hydroquinone + Fumarate (R02164, EC 1.3.5.1). Catalysed by succinate dehydrogenase flavoprotein subunit: AXX16_3911; succinate dehydrogenase iron-sulfur subunit: AXX16_3910; succinate dehydrogenase membrane anchor subunit: AXX16_3913; succinate dehydrogenase flavoprotein subunit: AXX16_0209; succinate dehydrogenase iron-sulfur subunit: AXX16_0210; succinate dehydrogenase subunit C: AXX16_0211.
9. Fumarate <=> (S)-Malate. (S)-Malate <=> Fumarate + H2O (R01082, EC 4.2.1.2). Catalysed by fumarate hydratase, class I: AXX16_1330; fumarate hydratase, class II: AXX16_2756.
10. (S)-Malate => Oxaloacetate. (S)-Malate + NAD+ <=> Oxaloacetate + NADH + H+ (R00342, EC 1.1.1.37). Catalysed by malate dehydrogenase: AXX16_0154. Alternatively: (S)-Malate + Quinone <=> Oxaloacetate + Hydroquinone (R00361, EC 1.1.5.4). Catalysed by malate dehydrogenase (quinone): AXX16_3649.

Compounds on the reference map, across all species:
Pyruvate; Acetyl-CoA; 2-Oxoglutarate; Oxaloacetate; Succinate; Thiamin diphosphate; Phosphoenolpyruvate; Succinyl-CoA; Fumarate; (S)-Malate; Citrate; Isocitrate; cis-Aconitate; 2-(alpha-Hydroxyethyl)thiamine diphosphate; Oxalosuccinate; 3-Carboxy-1-hydroxypropyl-ThPP; Enzyme N6-(lipoyl)lysine; Enzyme N6-(dihydrolipoyl)lysine; [Dihydrolipoyllysine-residue succinyltransferase] S-succinyldihydrolipoyllysine; [Dihydrolipoyllysine-residue acetyltransferase] S-acetyldihydrolipoyllysine

Modules complete in this genome:
* Citrate cycle, first carbon oxidation, oxaloacetate => 2-oxoglutarate (M00010)
* Citrate cycle, second carbon oxidation, 2-oxoglutarate => oxaloacetate (M00011)
* Gluconeogenesis, oxaloacetate => fructose-6P (M00003)
* Citrate cycle (TCA cycle, Krebs cycle) (M00009)
* Pyruvate oxidation, pyruvate => acetyl-CoA (M00307)

Related pathways:
* Glycolysis / Gluconeogenesis; Ascorbate and aldarate metabolism; Fatty acid biosynthesis; Fatty acid degradation; Oxidative phosphorylation; Arginine biosynthesis; Alanine, aspartate and glutamate metabolism; Valine, leucine and isoleucine degradation; Tyrosine metabolism; D-Amino acid metabolism; Glyoxylate and dicarboxylate metabolism
